Organism: Tateyamaria omphalii. Proteins placed by automatic annotation (unreviewed entries).

Sub-pathway: dTMP from thymine
Step 1 of 2: thymidine phosphorylase (EC 2.4.2.4); pyrimidine-nucleoside phosphorylase (EC 2.4.2.2). Genes: deoA (BWR18_03060, A0A1P8MRV9)
  thymidine + phosphate = 2-deoxy-alpha-D-ribose 1-phosphate + thymine [RHEA:16037]

Pathway: dTMP biosynthesis via salvage pathway (pyrimidine metabolism) in Tateyamaria omphalii.
